# Cell wall organisation > cell wall hydroxycinnamic acids > hydroxycinnamaldehyde dehydrogenase

Organism: Sorghum bicolor
Source: MapMan bin assignment (PLAZA 5.0)

Genes assigned to this bin (3):
- LOC8065048 (aldehyde dehydrogenase family 2 member C4)
- LOC110433548 (aldehyde dehydrogenase family 2 member C4-like)
- LOC8082171 (aldehyde dehydrogenase family 2 member C4)

Identifier: 21.5.1
Parent bin: Cell wall organisation > cell wall hydroxycinnamic acids
